MapMan bin: Protein translocation > nucleus > nuclear pore complex (NPC) > transmembrane ring
Species: Cucumis sativus
Database: MapMan bin assignment (MapMan store resource 536)
Identifier: 23.5.1.4
Parent bin: Protein translocation > nucleus > nuclear pore complex (NPC)
Child terms with annotated genes: Protein translocation > nucleus > nuclear pore complex (NPC) > transmembrane ring > nucleoporin (GP210) (1); Protein translocation > nucleus > nuclear pore complex (NPC) > transmembrane ring > nucleoporin (NDC1) (1)

Protein translocation > nucleus > nuclear pore complex (NPC) > transmembrane ring > nucleoporin (GP210) (1):
csav3_3g042810

Protein translocation > nucleus > nuclear pore complex (NPC) > transmembrane ring > nucleoporin (NDC1) (1):
csav3_6g052120
